FAD biosynthesis in Streptomyces genisteinicus

Class: Cofactor biosynthesis. Proteins placed by automatic annotation (unreviewed entries).

Sub-pathway: FAD from FMN
Step 1 of 1: FAD synthase (EC 2.7.7.2); riboflavin kinase (EC 2.7.1.26). Genes: IAG43_23520 (A0A7H0HYI9)
  FMN + ATP + H(+) = FAD + diphosphate [RHEA:17237]
  riboflavin + ATP = FMN + ADP + H(+) [RHEA:14357]
